Protoporphyrin-IX biosynthesis in Runella aurantiaca

Class: Porphyrin-containing compound metabolism. Proteins placed by automatic annotation (unreviewed entries).

Sub-pathway: 5-aminolevulinate from L-glutamyl-tRNA(Glu)
Step 1 of 2: glutamyl-tRNA reductase (EC 1.2.1.70). Genes: hemA (DVG78_18260, A0A369I4W9)
  (S)-4-amino-5-oxopentanoate + tRNA(Glu) + NADP(+) = L-glutamyl-tRNA(Glu) + NADPH + H(+) [RHEA:12344]
Step 2 of 2: glutamate-1-semialdehyde 2,1-aminomutase (EC 5.4.3.8). Genes: hemL (DVG78_12245, A0A369IET7)
  (S)-4-amino-5-oxopentanoate = 5-aminolevulinate [RHEA:14265]

Sub-pathway: coproporphyrinogen-III from 5-aminolevulinate
Step 1 of 4: porphobilinogen synthase (EC 4.2.1.24). Genes: DVG78_17710 (A0A369I473)
  2 5-aminolevulinate = porphobilinogen + 2 H2O + H(+) [RHEA:24064]
Step 4 of 4: uroporphyrinogen decarboxylase (EC 4.1.1.37). Genes: hemE (DVG78_26735, A0A369I2X1)
  uroporphyrinogen III + 4 H(+) = coproporphyrinogen III + 4 CO2 [RHEA:19865]

Sub-pathway: protoporphyrinogen-IX from coproporphyrinogen-III (AdoMet route)
Step 1 of 1: coproporphyrinogen dehydrogenase (EC 1.3.98.3). Genes: hemN (DVG78_01465, A0A369IFC5)
  coproporphyrinogen III + 2 S-adenosyl-L-methionine = protoporphyrinogen IX + 2 5'-deoxyadenosine + 2 L-methionine + 2 CO2 [RHEA:15425]

Sub-pathway: protoporphyrin-IX from protoporphyrinogen-IX
Step 1 of 1. Genes: hemJ (DVG78_20725, A0A369I6A4)
  protoporphyrinogen IX + 3 A = protoporphyrin IX + 3 AH2 [RHEA:62000]
